AGORA2 Streptococcus uberis 0140J: Valine, leucine, and isoleucine metabolism
Organism: Streptococcus uberis 0140J
9 reactions and 9 genes.

reaction | equation | compartment | EC | gene rule | PMID
ACLS_a: pyruvatethiamin diphosphate acetaldehydetransferase | H+ + Pyruvate + Thiamine diphosphate → CO2 + Hydroxy ethyl Thiamin diphosphate | cytosol | 2.2.1.6 | 218495.3.peg.1014 | -
HIBD: 3 hydroxyisobutyrate dehydrogenase | 3-hydroxy-2-methylpropanoate + NAD+ → 2-methyl-3-oxopropanoate + H+ + NADH | cytosol | 1.1.1.31 | g.405.peg.327 or g.405.peg.123 or g.405.peg.727 | -
ILETA: Isoleucine Transaminase | 2-Oxoglutarate + L-isoleucine ⇌ 3-methyl-2-oxopentanoate + L-glutamate | cytosol | 2.6.1.42 | 218495.5.978_18.peg | -
OIVD3: 2-oxoisovalerate dehydrogenase (acylating; 3-methyl-2-oxopentanoate) | 3-methyl-2-oxopentanoate + CoA + NAD+ → 2-methylbutanoyl-CoA(4-) + CO2 + NADH | cytosol | 1.2.1.25 | - | -
LEUTA: Leucine Transaminase | 2-Oxoglutarate + L-leucine ⇌ 4-methyl-2-oxopentanoate + L-glutamate | cytosol | 2.6.1.42, 2.6.1.6, 2.6.1.67 | 218495.5.978_18.peg | -
OIVD1r: 2-oxoisovalerate dehydrogenase (acylating; 4-methyl-2-oxopentaoate) | 4-methyl-2-oxopentanoate + CoA + NAD+ ⇌ CO2 + Isovaleryl-CoA + NADH | cytosol | 1.2.1.25 | - | -
VALTA: Valine Transaminase | 2-Oxoglutarate + L-valine ⇌ 3-methyl-2-oxobutanoate + L-glutamate | cytosol | 2.6.1.42, 2.6.1.6 | 218495.5.978_18.peg | -
MACCOAT: 2-Methylacetyl-CoA thiolase | 2-methylacetoacetyl-CoA(4-) + CoA → Acetyl-CoA + Propanoyl-CoA | cytosol | 2.3.1.16 | g.405.peg.751 or g.405.peg.502 | -
OCOAT1r: 3-oxoacid CoA-transferase (Succinyl-CoA: acetoacetate) | Acetoacetate + Succinyl-CoA ⇌ Acetoacetyl-CoA + Succinate | cytosol | 2.8.3.5 | g.405.peg.626 and g.405.peg.945 | -